Organism: Marinithermus hydrothermalis DSM 14884. Proteins placed by automatic annotation (unreviewed entries).

Sub-pathway: menaquinol from 1,4-dihydroxy-2-naphthoate
Step 2 of 2: demethylmenaquinone methyltransferase (EC 2.1.1.163). Genes: menG (Marky_0207, F2NNC7)
  a 2-demethylmenaquinol + S-adenosyl-L-methionine = a menaquinol + S-adenosyl-L-homocysteine + H(+) [RHEA:42640]

Not placed at a step:
Member: futalosine hydrolase (EC 3.2.2.26). Genes: mqnB (Marky_0101, F2NLN4)
  futalosine + H2O = dehypoxanthine futalosine + hypoxanthine [RHEA:25904]
Member: aminodeoxyfutalosine synthase (EC 2.5.1.120). Genes: mqnE (Marky_1483, F2NPD7)
  3-[(1-carboxyvinyl)-oxy]benzoate + S-adenosyl-L-methionine + H2O = 6-amino-6-deoxyfutalosine + hydrogencarbonate + L-methionine + H(+) [RHEA:33075]
Member: cyclic dehypoxanthinyl futalosine synthase (EC 1.21.98.1). Genes: mqnC (Marky_1174, F2NPB3)
  dehypoxanthine futalosine + S-adenosyl-L-methionine = cyclic dehypoxanthinylfutalosinate + 5'-deoxyadenosine + L-methionine + H(+) [RHEA:33083]
Member: 5,8-dihydroxy-2-naphthoate synthase (EC 4.1.99.29). Genes: mqnD (Marky_0102, F2NLN5)
  cyclic dehypoxanthinylfutalosinate = 1,4-dihydroxy-6-naphthoate + dihydroxyacetone [RHEA:33087]
Member: chorismate dehydratase (EC 4.2.1.151). Genes: mqnA (Marky_1484, F2NPD8)
  chorismate = 3-[(1-carboxyvinyl)-oxy]benzoate + H2O [RHEA:40051]
Other members. Genes: Marky_0024 (F2NNH9)

Pathway: menaquinone biosynthesis (quinol/quinone metabolism) in Marinithermus hydrothermalis DSM 14884.
